Organism: Schrenkiella parvula
Source: MapMan bin assignment (PLAZA 5.0)

Genes assigned to this bin (1):
- Sp2g05710

MapMan bin: Cell wall organisation > cutin and suberin > cuticular lipid formation > alkane-forming pathway > mid-chain alkane hydroxylase (MAH1)
Identifier: 21.9.1.7.2
Parent bin: Cell wall organisation > cutin and suberin > cuticular lipid formation > alkane-forming pathway
